A KEGG organism pathway
Organism: Microbacterium sufflavum (Prokaryotes > Bacteria > Actinomycetota > Microbacterium)
Projected from a reference pathway through KEGG orthologs, so not all of it need apply to this organism.
Only part of this genome's gene assignments is listed here.

[Genes]
nudC (KV394_11240): NAD+ diphosphatase [K03426; EC 3.6.1.22]

Name of this pathway: Peroxisome - Microbacterium sufflavum
KEGG pathway msuf04146
Class: Cellular Processes > Transport and catabolism
